Organism: Setaria italica
Source: MapMan bin assignment (PLAZA 5.0)

Genes assigned to this bin (1):
- Seita.9G163500

MapMan bin: Cytoskeleton organisation > actin and tubulin folding > Prefoldin co-chaperone complex > component PFD4
Identifier: 20.3.2.4
Parent bin: Cytoskeleton organisation > actin and tubulin folding > Prefoldin co-chaperone complex
